Homology Directed Repair

Organism: Bos taurus
Source: Reactome R-BTA-5693538; GO: double-strand break repair via homologous recombination (GO:0000724)

Inferred computationally, by protein orthology, from the curated human pathway; names of forms and residue numbers follow that pathway's proteins.

Part of: DNA Double-Strand Break Repair
Contains the pathways:
- HDR through MMEJ (alt-NHEJ)
- HDR through Homologous Recombination (HRR) or Single Strand Annealing (SSA)

References, PMID: 11376695, 11242102, 12427531, 20965415

Genes (sub-pathways included) (139): A0A3Q1MEU7, A0A3Q1MNS5, A0A452DJK3, ABL1, ABRAXAS1, ATM, ATR, ATRIP, BABAM1, BABAM2, BARD1, BLM, BRCA1, BRCA2, BRCC3, BRIP1, CCNA1, CCNA2, CDK2, DNA2, E1B7N8, E1B896, E1B8J2, E1B975, E1BAA6, E1BDE9, E1BG06, E1BHL3, E1BL10, E1BL49, E1BM22, E1BPK0, EME2, ERCC1, ERCC4, EXO1, F1MJU1, F1N6G1, F2Z4E8, F6RZR1, FEN1, FIGNL1, FIRRM, G3MWH4, G3MXG1, G3MXG7, G3MXL0, G3MXT2, G3MYB1, G3MZR4, G3N011, G3N080, G3N0F3, G3N0L9, G3N153, G3N1G0, G3N1R5, G3N3L9, G5E6I9, G5E6T5, GEN1, H2AC12, H2AC20, H2B, H2BC13, H2BC26, H3-4, H4C3, HERC2, KAT5, LIG1, LIG3, LOC107131750, MDC1, MRE11, NBN, NSD2, PALB2, PARP1, PARP2, PCNA, PIAS4, POLD1, POLD2, POLD3, POLD4, POLE, POLE2, POLE3, POLE4, POLH, POLK, POLQ, PPP4C, PPP4R2, RAD1, RAD17, RAD50, RAD51, RAD51AP1, RAD51B, RAD51C, RAD51D, RAD52, RAD9A, RAD9B, RBBP8, RFC1, RFC2, RFC3, RFC4, RFC5, RHNO1, RMI1, RMI2, RNF168, RNF4, RNF8, RPA1, RPA2, RPA3, RPS27A, SIRT6, SLX1A, SLX4, SPIDR, SUMO2, TOP3A, TOPBP1, TP53BP1, UBA52, UBB, UBC, UBE2I, UBE2N, UIMC1, WRN, XRCC1, XRCC3